Pathway: ABC transporters - Glycocaulis alkaliphilus
KEGG pathway gak02010
Organism: Glycocaulis alkaliphilus (Prokaryotes > Bacteria > Alphaproteobacteria > Glycocaulis)
Derived from the reference map by orthology, which does not show that the pathway is active here.
Class: Environmental Information Processing > Membrane transport

The ATP-binding cassette (ABC) transporters form one of the largest known protein families, and are widespread in bacteria, archaea, and eukaryotes. They couple ATP hydrolysis to active transport of a wide variety of substrates such as ions, sugars, lipids, sterols, peptides, proteins, and drugs. The structure of a prokaryotic ABC transporter usually consists of three components; typically two integral membrane proteins each having six transmembrane segments, two peripheral proteins that bind and hydrolyze ATP, and a periplasmic (or lipoprotein) substrate-binding protein. Many of the genes for the three components form operons as in fact observed in many bacterial and archaeal genomes. On the other hand, in a typical eukaryotic ABC transporter, the membrane spanning protein and the ATP-binding protein are fused, forming a multi-domain protein with the membrane-spanning domain (MSD) and the nucleotide-binding domain (NBD).

Interactions and regulation (reference wiring, genes placed by orthology):
  Orthophosphate is linked to the complex of X907_0462 [pstB] + X907_0461 [pstA] + X907_0460 [pstC] + X907_0972 [pstS] (relation type not given).
  Orthophosphoric monoester is linked to the complex of X907_0970 [phnC] + X907_0971 [phnE] (relation type not given).
  Lipopolysaccharide is linked to X907_0552 [wzt] (relation type not given).
  Fe3+ is linked to the complex of X907_2465 [afuC] + X907_2466 [afuB] + X907_2467 [afuA] (relation type not given).
  L-Amino acid is linked to X907_1650 [aapJ] (relation type not given).
  Lipoprotein is linked to the complex of X907_1779 [lolD] + X907_1780 [lolC_E_F] (relation type not given).
  Lipopolysaccharide is linked to the complex of X907_2721 [lptB] + X907_0821 [lptG] + X907_0822 [lptF] (relation type not given).
  Heme is linked to the complex of X907_2851 [ccmA] + X907_2850 [ccmB] + X907_2849 [ccmC] (relation type not given).
  Betaine/Choline/L-Proline is linked to the complex of X907_1032 [opuA] + X907_1033 [opuC] (relation type not given).
  Oligopeptide is linked to the complex of X907_2663 [oppF] + X907_2124 [oppC] + X907_2125 [oppB] + X907_1140 [oppA]/X907_2122 [oppA] (relation type not given).
  Phospholipid is linked to the complex of X907_1364 [mlaF]/X907_0796 [mlaF] + X907_1363 [mlaE]/X907_0797 [mlaE] + X907_0522 [mlaC]/X907_0593 [mlaC] + X907_1951 [mlaD]/X907_1365 [mlaD] (relation type not given).

Genes:
  X907_2467: iron deficiency induced protein A [K02012]
  X907_2466: iron utilization protein [K02011]
  X907_2465: ABC transporter-like protein [K02010; EC 7.2.2.7]
  X907_1033: glycine betaine ABC transporter substrate-binding protein [K05845, K05846]
  X907_1032: ABC transporter-like protein [K05847; EC 7.6.2.9]
  X907_0522: toluene tolerance family protein [K07323]
  X907_0593: toluene tolerance family protein [K07323]
  X907_1951: hypothetical protein [K02067]
  X907_1365: hypothetical protein [K02067]
  X907_1363: hypothetical protein [K02066]
  X907_0797: organic solvent resistance transport system permease [K02066]
  X907_1364: ABC transporter-like protein [K02065]
  X907_0796: ABC transporter-like protein [K02065]
  X907_0972: phosphate ABC transporter periplasmic binding protein [K02040]
  X907_0460: phosphate ABC transporter, permease protein PstC, putative [K02037]
  X907_0461: PstA1 [K02038]
  X907_0462: phosphate ABC transporter, ATP-binding protein [K02036; EC 7.3.2.1]
  X907_0971: phosphonate ABC transporter inner membrane subunit [K02042, K02044]
  X907_0970: phosphonates ABC transporter, ATP-binding protein [K02041; EC 7.3.2.2]
  X907_1650: ABC glutamate/glutamine/aspartate/asparagine transporter, periplasmic substrate-binding protein [K09969]
  X907_1140: extracellular solute-binding protein [K15580]
  X907_2122: oligopeptide ABC transporter periplasmic oligopeptide-binding protein [K15580]
  X907_2125: oligopeptide ABC transporter permease [K15581]
  X907_2124: oligopeptide ABC transporter permease [K15582]
  X907_2663: oligopeptide/dipeptide ABC transporter ATPase subunit [K10823, K15583]
  X907_0552: ABC transporter-like protein [K09691; EC 7.5.2.14]
  X907_1780: LolC/E family lipoprotein releasing system, transmembrane protein [K09808]
  X907_1779: lipoprotein releasing system ATP-binding protein-like protein [K09810; EC 7.6.2.-]
  X907_2849: heme exporter membrane protein [K02195]
  X907_2850: heme exporter protein B [K02194]
  X907_2851: heme exporter protein A [K02193; EC 7.6.2.5]
  X907_0822: permease YjgP/YjgQ family protein [K07091]
  X907_0821: permease YjgP/YjgQ family protein [K11720]
  X907_2721: ABC transporter-like protein [K06861; EC 7.5.2.5]
  X907_0382: hypothetical protein [K09811]
  X907_0383: cell division ATP-binding protein [K09812]
  X907_1053: ABC transporter-related [K14698; EC 7.-.-.-]
  X907_1054: ABC transporter-related [K14699; EC 7.-.-.-]
  X907_2380: ABC transporter-like protein [K11085; EC 7.5.2.6]
  X907_1190: ABC transporter-like protein [K24821]
  X907_0829: ABC transporter ATP-binding/permease [K18893]
  X907_0475: cysteine/glutathione ABC transporter membrane/ATP-binding component [K16012]
  X907_0476: cysteine/glutathione ABC transporter membrane/ATP-binding component [K16013]

Compounds on the reference map, across all species:
Orthophosphate; L-Glutamate; D-Glucose; Heme; Manganese; Glycine; Zinc cation; L-Alanine; L-Lysine; L-Aspartate; Glutathione; Sulfate; L-Arginine; L-Glutamine; L-Serine; Copper; L-Ornithine; L-Phenylalanine; Urea; Nitrite; Sucrose; sn-Glycerol 3-phosphate; D-Fructose; Oligopeptide; Dipeptide; Choline; Glycerol; Biotin; D-Ribose; L-Leucine; Putrescine; L-Histidine; myo-Inositol; N-Acetyl-D-glucosamine; L-Proline; L-Amino acid; D-Mannose; Cobalt ion; D-Xylose; L-Valine; Cellobiose; L-Threonine; Maltose; Adenosine; Lactose; Nitrate; Taurine; Riboflavin; L-Arabinose; HCO3-; Nickel; Inosine; Uridine; Spermidine; Thiosulfate; Deoxyguanosine; D-Galacturonate; Lipopolysaccharide; Thiamine; Xylitol; Guanosine; Mannitol; L-Isoleucine; 5-Aminolevulinate; Pectate; Cytidine; Carnitine; L-Cystine; Raffinose; Erythritol; Deoxyuridine; Deoxyadenosine; Betaine; D-Sorbitol; D-Methionine; Phospholipid; Deoxycytidine; Choline sulfate; Cyclomaltodextrin; alpha,alpha-Trehalose; Orthophosphoric monoester; Hydroxyproline; Inositol 1-phosphate; 4-Trimethylammoniobutanoate; 4-Amino-5-hydroxymethyl-2-methylpyrimidine; Sodium cation; Cyanate; D-Allose; Phthalate; Xylobiose; Bacitracin; Chitobiose; Nopaline; D-Rhamnose; Xanthosine; Lipoprotein; Maltotriose; Maltodextrin; Oleandomycin; Isomaltotriose; Digalacturonate; 2-Aminoethylphosphonate; Galactose oligosaccharide; Methyl beta-D-galactoside; (E)-4-(Trimethylammonio)but-2-enoate; Octopine; Ciprofloxacin; Melibiose; Deoxyinosine; Vitamin B12; Fe(III)hydroxamate; Fe(III)dicitrate; Fe-enterobactin; Molybdate; Norfloxacin; Capsular polysaccharide; Lipo-oligosaccharide; Teichoic acid; Hemine; Sparfloxacin; Moxifloxacin; Polymyxin B; Colistin sulfate; Fe2+; Fe3+; Alkanesulfonate; Coelichelin; AI-2; Mannopine; Nickel(2+); N-Formyl-4-amino-5-aminomethyl-2-methylpyrimidine; alpha-1,5-L-Arabinobiose; alpha-1,5-L-Arabinotriose; alpha-1,5-L-Arabinotetraose; Aldotetraouronic acid; Tungstate; D-Galactofuranose; S-Methyl-L-cysteine; Maltotetraose
